A KEGG organism pathway
Organism: Phyllobacterium sp. 628 (Prokaryotes > Bacteria > Alphaproteobacteria > Phyllobacterium)
Derived from the reference map by orthology, which does not show that the pathway is active here.

## Reactions
Succinate + Quinone => Fumarate + Hydroquinone. Quinone + Succinate <=> Hydroquinone + Fumarate (R02164, EC 1.3.5.1). Catalysed by succinate dehydrogenase flavoprotein subunit: HB779_03810; succinate dehydrogenase iron-sulfur subunit: HB779_03805; succinate dehydrogenase cytochrome b subunit: sdhC (HB779_03820); succinate dehydrogenase membrane anchor subunit: sdhD (HB779_03815).
Ubiquinone + NADH + H+ => Ubiquinol + NAD+. Ubiquinone + NADH + H+ + 4 H+ <=> Ubiquinol + NAD+ + 4 H+ (R11945, EC 7.1.1.2). Catalysed by NADH-quinone oxidoreductase subunit A: HB779_12810; NADH-quinone oxidoreductase subunit B: HB779_12815; NADH-quinone oxidoreductase subunit C: HB779_12820; NADH-quinone oxidoreductase subunit D: HB779_12825; NADH-quinone oxidoreductase subunit E: HB779_12830, HB779_12840; NADH-quinone oxidoreductase subunit F: nuoF (HB779_12835); NADH-quinone oxidoreductase subunit G: HB779_12845; NADH-quinone oxidoreductase subunit H: nuoH (HB779_12850); NADH-quinone oxidoreductase subunit I: nuoI (HB779_12855); NADH-quinone oxidoreductase subunit J: HB779_12860; NADH-quinone oxidoreductase subunit K: nuoK (HB779_12865); NADH-quinone oxidoreductase subunit L: nuoL (HB779_12870); NADH-quinone oxidoreductase subunit M: HB779_12875; NADH-quinone oxidoreductase subunit N: nuoN (HB779_12880).

## Other genes on the map
petA (HB779_19400): ubiquinol-cytochrome c reductase iron-sulfur subunit [K00411; EC 7.1.1.8]
cydX (HB779_22040): cytochrome bd-I oxidase subunit CydX [K00424; EC 7.1.1.7]
HB779_22050: cytochrome bd-I ubiquinol oxidase subunit CydA [K00425; EC 7.1.1.7]
cydB (HB779_22045): cytochrome d ubiquinol oxidase subunit II [K00426; EC 7.1.1.7]
HB779_12310: RNA degradosome polyphosphate kinase [K00937; EC 2.7.4.1]
ppa (HB779_03655): inorganic diphosphatase [K01507; EC 3.6.1.1]
HB779_03395: F0F1 ATP synthase subunit alpha [K02111; EC 7.1.2.2, 7.2.2.1]
atpD (HB779_03385): F0F1 ATP synthase subunit beta [K02112; EC 7.1.2.2, 7.2.2.1]
HB779_10060: protoheme IX farnesyltransferase [K02257; EC 2.5.1.141]
HB779_12625: heme A synthase [K02259; EC 1.17.99.9]
ctaD (HB779_10055): cytochrome c oxidase subunit I [K02274; EC 7.1.1.9]
coxB (HB779_10050): cytochrome c oxidase subunit II [K02275; EC 7.1.1.9]
HB779_10075: cytochrome c oxidase subunit 3 [K02276; EC 7.1.1.9]
cyoB (HB779_24335): cytochrome o ubiquinol oxidase subunit I [K02298; EC 7.1.1.3]
cyoC (HB779_24340): cytochrome o ubiquinol oxidase subunit III [K02299]
cyoD (HB779_24345): cytochrome o ubiquinol oxidase subunit IV [K02300]
HB779_14485: NAD(P)/FAD-dependent oxidoreductase [K03885; EC 1.6.5.9]
ppk2 (HB779_08030): polyphosphate kinase 2 [K22468; EC 2.7.4.34]

Name of this pathway: Oxidative phosphorylation - Phyllobacterium sp. 628
KEGG pathway phyl00190
Class: Metabolism > Energy metabolism

## Modules complete in this genome
Cytochrome bd ubiquinol oxidase (M00153)
NADH:quinone oxidoreductase, prokaryotes (M00144)
Succinate dehydrogenase, prokaryotes (M00149)
Cytochrome bc1 complex respiratory unit (M00151)
Cytochrome c oxidase, prokaryotes (M00155)
F-type ATPase, prokaryotes and chloroplasts (M00157)
